A KEGG organism pathway
Organism: Porcisia hertigi (Eukaryotes > Protists > Euglenozoa > Kinetoplasts)
Derived from the reference map by orthology, which does not show that the pathway is active here.

## Genes
JKF63_01034 (94287160): serine palmitoyltransferase [K00654; EC 2.3.1.50]
JKF63_01937 (94288057): serine palmitoyltransferase [K00654; EC 2.3.1.50]
JKF63_05938 (94291968): serine/threonine-protein phosphatase 2A regulatory subunit A [K03456]
JKF63_02081 (94288201): serine/threonine-protein phosphatase 2A regulatory subunit B [K04354]
JKF63_04633 (94290691): serine/threonine-protein phosphatase 2A catalytic subunit [K04382; EC 3.1.3.16]
JKF63_06349 (94292376): serine/threonine-protein phosphatase 2A catalytic subunit [K04382; EC 3.1.3.16]
JKF63_01035 (94287161): 3-dehydrosphinganine reductase [K04708; EC 1.1.1.102]
JKF63_02477 (94288579): elongation of very long chain fatty acids protein 4 [K10249; EC 2.3.1.199]
JKF63_00481 (94286609): serine/threonine-protein phosphatase 2A regulatory subunit B'' [K11583]
JKF63_05451 (94291487): serine/threonine-protein phosphatase 2A regulatory subunit B'' [K11583]

This pathway is Cornified envelope formation - Porcisia hertigi.
KEGG pathway phet04382
Class: Organismal Systems > Development and regeneration
